Organism: Marchantia polymorpha
Source: MapMan bin assignment (MapMan store resource 538)

Genes assigned to this bin (1):
- mapoly0008s0188

MapMan bin: Amino acid metabolism > shikimate group amino acid biosynthesis > shikimate pathway > 3-deoxy-D-arabino-heptulosonate 7-phosphate (DAHP) synthase
Identifier: 4.5.1.1
Parent bin: Amino acid metabolism > shikimate group amino acid biosynthesis > shikimate pathway
